MapMan bin: Protein biosynthesis > ribosome biogenesis > large ribosomal subunit (LSU) > LSU proteome > component eL27
Species: Chenopodium quinoa
Database: MapMan bin assignment (MapMan store resource 546)
Identifier: 17.1.2.1.28
Parent bin: Protein biosynthesis > ribosome biogenesis > large ribosomal subunit (LSU) > LSU proteome

Genes assigned to this bin (3):
- aur62024078-ra
- aur62040781-ra
- aur62042607-ra
